Organism: Acidithiobacillus ferrooxidans ATCC 23270. Proteins placed by automatic annotation (unreviewed entries).

Sub-pathway: UDP-alpha-D-glucuronate from UDP-alpha-D-glucose
Step 1 of 1: UDP-glucose 6-dehydrogenase (EC 1.1.1.22). Genes: AFE_0618 (B7J5D4), AFE_1343 (B7J9E8), AFE_1405 (B7J9K6)
  UDP-alpha-D-glucose + 2 NAD(+) + H2O = UDP-alpha-D-glucuronate + 2 NADH + 3 H(+) [RHEA:23596]

Pathway: UDP-alpha-D-glucuronate biosynthesis (nucleotide-sugar biosynthesis) in Acidithiobacillus ferrooxidans ATCC 23270.
